One subsystem of EMBL GEMs Fuerstia marisgermanicae NH11, a genome-scale metabolic model of Fuerstia marisgermanicae NH11: 9 reactions and 10 genes.
The model file names no subsystems; reactions are grouped by the subsystem or pathway that their identifiers have in BiGG, VMH, KEGG or MetaCyc, so a group may be only a fragment of its pathway.

1. Futalosine synthase
   Chorismate + H+ + IMP + Phosphoenolpyruvate → CO2 + 2 Phosphate + Pyruvate + Futalosine  (cytosol)
   Genes: WP_099091821.1

2. Futalosine hydrolase, EC 3.2.2.26
   H2O + Futalosine → Hypoxanthine + De-hypoxanthine futalosine  (cytosol)
   Genes: WP_083732032.1

3. Dehypoxanthinylfutalosine cyclase
   2 S-Adenosyl-L-methionine + 2 Flavodoxin reduced + De-hypoxanthine futalosine → 2 5'-Deoxyadenosine + 2 Flavodoxin semi oxidized + 2 L-Methionine + Cyclic de-hypoxanthine futalosine  (cytosol)
   Genes: WP_077022777.1 or WP_077025743.1

4. 1,4-dihydroxy-6-naphthoate synthase
   Cyclic de-hypoxanthine futalosine → 1,4-Dihydroxy-2-naphthoate + D-Glyceraldehyde  (cytosol)
   Genes: WP_077024610.1

5. Hydroxymethylpyrimidine kinase (UTP)
   4-Amino-5-hydroxymethyl-2-methylpyrimidine + UTP → 4-Amino-2-methyl-5-phosphomethylpyrimidine + H+ + UDP  (cytosol)

6. Phosphopantothenate-cysteine ligase, EC 6.3.2.5
   D-4'-Phosphopantothenate + CTP + L-Cysteine → N-((R)-4-Phosphopantothenoyl)-L-cysteine + CDP + H+ + Phosphate  (cytosol)
   Genes: WP_077022474.1 or WP_077023853.1

7. Oxygen Independent coproporphyrinogen-III oxidase
   2 S-Adenosyl-L-methionine + Coproporphyrinogen III + 2 Nicotinamide adenine dinucleotide phosphate - reduced + 2 Ferredoxin (oxidized form 4:2) → 2 CO2 + 2 5'-Deoxyadenosine + 2 H+ + 2 L-Methionine + 2 Nicotinamide adenine dinucleotide phosphate + Protoporphyrinogen IX + 2 Ferredoxin (reduced form 4:2)  (cytosol)
   Genes: WP_077022781.1

8. 2C-methyl-D-erythritol 2,4 cyclodiphosphate dehydratase
   2-C-methyl-D-erythritol 2,4-cyclodiphosphate + H+ + Ferredoxin (reduced form 4:2) → 1-hydroxy-2-methyl-2-(E)-butenyl 4-diphosphate + H2O + Ferredoxin (oxidized form 4:2)  (cytosol)
   Genes: WP_077026537.1

9. Protoporphyrinogen oxidase (anaerobic, FAD)
   3 Flavin adenine dinucleotide oxidized + Protoporphyrinogen IX → 3 Flavin adenine dinucleotide reduced + Protoporphyrin  (cytosol)
   Genes: WP_077028362.1

Genes: WP_077022781.1, WP_077024610.1, WP_077022777.1, WP_077025743.1, WP_083732032.1, WP_099091821.1, WP_077026537.1, WP_077022474.1, WP_077023853.1, WP_077028362.1

Subsystem: Vitamins and Cofactor Biosynthesis